# Protein kinase C alpha type (Prkca, UniProt P20444)

Organism: Mus musculus
Cofactors: 3 Calcium
EC: 2.7.11.13

## Function
Calcium-activated, phospholipid- and diacylglycerol (DAG)-dependent serine/threonine-protein kinase that is involved in positive and negative regulation of cell proliferation, apoptosis, differentiation, migration and adhesion, cardiac hypertrophy, angiogenesis, platelet function and inflammation, by directly phosphorylating targets such as RAF1, BCL2, CSPG4, TNNT2/CTNT, or activating signaling cascades involving MAPK1/3 (ERK1/2) and RAP1GAP. Depending on the cell type, is involved in cell proliferation and cell growth arrest by positive and negative regulation of the cell cycle. Can promote cell growth by phosphorylating and activating RAF1, which mediates the activation of the MAPK/ERK signaling cascade, and/or by up-regulating CDKN1A, which facilitates active cyclin-dependent kinase (CDK) complex formation. In cells stimulated by the phorbol ester PMA, can trigger a cell cycle arrest program which is associated with the accumulation of the hyper-phosphorylated growth-suppressive form of RB1 and induction of the CDK inhibitors CDKN1A and CDKN1B. Depending on the cell type, exhibits anti-apoptotic function and protects cells from apoptosis by suppressing the p53/TP53-mediated activation of IGFBP3, or mediates anti-apoptotic action by phosphorylating BCL2. During macrophage differentiation induced by macrophage colony-stimulating factor (CSF1), is translocated to the nucleus and is associated with macrophage development. After wounding, translocates from focal contacts to lamellipodia and participates in the modulation of desmosomal adhesion. Plays a role in cell motility by phosphorylating CSPG4, which induces association of CSPG4 with extensive lamellipodia at the cell periphery and polarization of the cell accompanied by increases in cell motility. During chemokine-induced CD4(+) T cell migration, phosphorylates CDC42-guanine exchange factor DOCK8 resulting in its dissociation from LRCH1 and the activation of GTPase CDC42 (By similarity). Negatively regulates myocardial contractility and positively regulates angiogenesis, platelet aggregation and thrombus formation in arteries. Mediates hypertrophic growth of neonatal cardiomyocytes, in part through a MAPK1/3 (ERK1/2)-dependent signaling pathway, and upon PMA treatment, is required to induce cardiomyocyte hypertrophy up to heart failure and death, by increasing protein synthesis, protein-DNA ratio and cell surface area. Regulates cardiomyocyte function by phosphorylating cardiac troponin T (TNNT2/CTNT), which induces significant reduction in actomyosin ATPase activity, myofilament calcium sensitivity and myocardial contractility. In angiogenesis, is required for full endothelial cell migration, adhesion to vitronectin (VTN), and vascular endothelial growth factor A (VEGFA)-dependent regulation of kinase activation and vascular tube formation. Involved in the stabilization of VEGFA mRNA at post-transcriptional level and mediates VEGFA-induced cell proliferation. In the regulation of calcium-induced platelet aggregation, mediates signals from the CD36/GP4 receptor for granule release, and activates the integrin heterodimer ITGA2B-ITGB3 through the RAP1GAP pathway for adhesion. During response to lipopolysaccharides (LPS), may regulate selective LPS-induced macrophage functions involved in host defense and inflammation. But in some inflammatory responses, may negatively regulate NF-kappa-B-induced genes, through IL1A-dependent induction of NF-kappa-B inhibitor alpha (NFKBIA/IKBA). Upon stimulation with 12-O-tetradecanoylphorbol-13-acetate (TPA), phosphorylates EIF4G1, which modulates EIF4G1 binding to MKNK1 and may be involved in the regulation of EIF4E phosphorylation. Phosphorylates KIT, leading to inhibition of KIT activity. Phosphorylates ATF2 which promotes cooperation between ATF2 and JUN, activating transcription.

## Reactions it takes part in
Mono- and diglycerides => Protein kinase C alpha type

## Regulation
PIP2(16:0/20:3(8Z,11Z,14Z)) activates (+) [Protein kinase C alpha type:protein kinase C beta]